EMBL GEMs Parapedobacter luteus DSM 22899: Lipids
Organism: Parapedobacter luteus DSM 22899
7 reactions and 7 genes.
The model file names no subsystems; reactions are grouped by the subsystem or pathway that their identifiers have in BiGG, VMH, KEGG or MetaCyc, so a group may be only a fragment of its pathway.

1. Acetyl CoA C acyltransferase  decanoyl CoA (ACACT5r_1), EC 2.3.1.16
   Acetyl-CoA + Decanoyl CoA ⇌ 3-Oxododecanoyl-CoA + Coenzyme A  (cytosol)
   Genes: WP_079716342.1

2. Acetyl CoA C acyltransferase  dodecanoyl CoA (ACACT6r_1)
   Acetyl-CoA + Dodecanoyl CoA n C120CoA ⇌ 3-Oxotetradecanoyl-CoA + Coenzyme A  (cytosol)
   Genes: WP_079716342.1

3. Acyl CoA dehydrogenase  2 methylbutnoyl CoA (ACOAD20), EC 1.3.99.2
   O2 + 2 2-Methylbutanoyl-CoA → 2 H2O + 2 Trans-2-Methylbut-2-enoyl-CoA  (cytosol)
   Genes: WP_079715782.1 or WP_079716341.1

4. Acyl CoA dehydrogenase  decanoyl CoA (ACOAD4_1), EC 1.1.1, 1.3.99.3
   Nicotinamide adenine dinucleotide + Decanoyl CoA ⇌ Trans-Dec-2-enoyl-CoA + H+ + Nicotinamide adenine dinucleotide - reduced  (cytosol)
   Genes: WP_079714901.1

5. Acyl CoA dehydrogenase  dodecanoyl CoA (ACOAD5_1)
   Nicotinamide adenine dinucleotide + Dodecanoyl CoA n C120CoA ⇌ H+ + Nicotinamide adenine dinucleotide - reduced + Trans Dodec 2 enoyl CoA  (cytosol)
   Genes: WP_079714901.1

6. 3 hydroxyacyl CoA dehydrogenase (HACOADr)
   Nicotinamide adenine dinucleotide + 3-Hydroxy-2-methylpropanoate → H+ + Nicotinamide adenine dinucleotide - reduced + S Methylmalonate semialdehyde  (cytosol)
   Genes: WP_079716343.1

7. B-ketoacyl synthetase (n-C14:0) (KAS2), EC 2.3.1.41
   Acetyl-CoA + 17 H+ + 6 Malonyl-CoA + 12 Nicotinamide adenine dinucleotide phosphate - reduced → 6 CO2 + 7 Coenzyme A + 5 H2O + 12 Nicotinamide adenine dinucleotide phosphate + Tetradecanoate (n-C14:0)  (cytosol)
   Genes: WP_079715917.1 and WP_079717152.1